# Starch and sucrose metabolism - Rickettsia typhi B9991CWPP
KEGG pathway rtb00500
Organism: Rickettsia typhi B9991CWPP (Prokaryotes > Bacteria > Alphaproteobacteria > Rickettsia)
Genes are placed on KEGG's reference pathway by orthology. The organism may not use every step.
Class: Metabolism > Carbohydrate metabolism

## Reactions
- Cellobiose => D-Glucose. Cellobiose + H2O <=> 2 D-Glucose (R00306, EC 3.2.1.21). Catalysed by beta-glucosidase: RTB9991CWPP_03365.
- Cellodextrin => Cellobiose + D-Glucose. Cellodextrin + (n-2) H2O <=> (n-2) D-Glucose + Cellobiose (R02887, EC 3.2.1.21). Catalysed by beta-glucosidase: RTB9991CWPP_03365.
- beta-D-Glucoside => D-Glucose. beta-D-Glucoside + H2O <=> D-Glucose + ROH (R03527, EC 3.2.1.21). Catalysed by beta-glucosidase: RTB9991CWPP_03365.
